One subsystem of AGORA2 Staphylococcus succinus SNUC 1280, a genome-scale metabolic model of Staphylococcus succinus SNUC 1280, version 2.01: 7 reactions and 6 genes.

- Galactitol 1-phosphate + NAD+ <-> H+ + NADH + D-Tagatose 6-phosphate in the cytosol. Galactitol-1-phosphate dehydrogenase (EC 1.1.1.251), encoded by BU060_RS00200. MetaNetX MNXR2713.
- H2O + Lactose -> D-Galactose + D-glucose in the cytosol. b-galactosidase (EC 3.2.1.23), encoded by BU060_RS04410. MetaNetX MNXR93705.
- ATP + D-Galactose -> ADP + D-galactopyranose 1-phosphate + H+ in the cytosol. Galactokinase (EC 2.7.1.6), encoded by BU060_RS04145. MetaNetX MNXR32659.
- D-galactopyranose 1-phosphate + H+ + UTP <-> Diphosphate + UDP-D-galactose(2-) in the cytosol. Galactose-1-Phosphate Uridylyltransferase (EC 2.7.7.10, 2.7.7.64), encoded by BU060_RS04155. Rhea 14212; KEGG R00502; MetaNetX MNXR100014.
- UDPglucose <-> UDP-D-galactose(2-) in the cytosol. UDPglucose 4-Epimerase (EC 5.1.3.2), encoded by BU060_RS04150. KEGG R00291; MetaNetX MNXR105057.
- D-galactopyranose 1-phosphate + UDPglucose <-> D-Glucose 1-phosphate + UDP-D-galactose(2-) in the cytosol. UDPglucose-Hexose-1-Phosphate Uridylyltransferase (EC 2.7.7.12), no gene assigned. KEGG R00955; MetaNetX MNXR105090.
- D-Glucose 1-phosphate + H+ + UTP <-> Diphosphate + UDPglucose in the cytosol. UTP-Glucose-1-Phosphate Uridylyltransferase (EC 2.7.7.9), encoded by BU060_RS07205. MetaNetX MNXR69105.

Genes: BU060_RS04145, BU060_RS04155, BU060_RS07205, BU060_RS00200, BU060_RS04410, BU060_RS04150

Subsystem: Galactose metabolism